Succinyl-CoA degradation in Ustilago trichophora

Class: Ketone metabolism. Proteins placed by automatic annotation (unreviewed entries).

Sub-pathway: acetoacetyl-CoA from succinyl-CoA
Step 1 of 1: 3-oxoacid CoA-transferase (EC 2.8.3.5). Genes: UTRI_03172_B (A0A5C3E7D3), UTRI_03172 (A0A5C3E862)
  a 3-oxo acid + succinyl-CoA = a 3-oxoacyl-CoA + succinate [RHEA:24564]
